# Arginine biosynthesis - Limihaloglobus sulfuriphilus
KEGG pathway pbas00220
Organism: Limihaloglobus sulfuriphilus (Prokaryotes > Bacteria > Planctomycetota > Limihaloglobus)
The steps and any description are KEGG's general ones. This genome's genes are matched to them by orthology.
Class: Metabolism > Amino acid metabolism

[Ornithine biosynthesis, glutamate => ornithine (module M00028, complete in this genome)]
1) L-Glutamate => N-Acetyl-L-glutamate. Acetyl-CoA + L-Glutamate <=> CoA + N-Acetyl-L-glutamate (R00259, EC 2.3.1.1). Catalysed by amino-acid N-acetyltransferase: argA (SMSP2_02029); glutamate N-acetyltransferase / amino-acid N-acetyltransferase: argJ (SMSP2_00044).
2) N-Acetyl-L-glutamate => N-Acetyl-L-glutamate 5-phosphate. ATP + N-Acetyl-L-glutamate <=> ADP + N-Acetyl-L-glutamate 5-phosphate (R02649, EC 2.7.2.8). Catalysed by acetylglutamate kinase: argB (SMSP2_00685).
3) N-Acetyl-L-glutamate 5-phosphate => N-Acetyl-L-glutamate 5-semialdehyde. N-Acetyl-L-glutamate 5-semialdehyde + Orthophosphate + NADP+ <=> N-Acetyl-L-glutamate 5-phosphate + NADPH + H+ (R03443, EC 1.2.1.38). Catalysed by N-acetyl-gamma-glutamyl-phosphate reductase: argC (SMSP2_01842).
4) N-Acetyl-L-glutamate 5-semialdehyde => N-Acetylornithine. N-Acetylornithine + 2-Oxoglutarate <=> N-Acetyl-L-glutamate 5-semialdehyde + L-Glutamate (R02283, EC 2.6.1.11). Catalysed by acetylornithine/N-succinyldiaminopimelate aminotransferase: argD (SMSP2_00686).
5) N-Acetylornithine => L-Ornithine. N-Acetylornithine + H2O <=> Acetate + L-Ornithine (R00669, EC 3.5.1.16). Catalysed by acetylornithine deacetylase: argE (SMSP2_02022). Alternatively: N-Acetylornithine + L-Glutamate <=> L-Ornithine + N-Acetyl-L-glutamate (R02282, EC 2.3.1.35). Catalysed by glutamate N-acetyltransferase / amino-acid N-acetyltransferase: argJ.

[Arginine biosynthesis, ornithine => arginine (module M00844, complete in this genome)]
1) Carbamoyl phosphate + L-Ornithine => L-Citrulline. Carbamoyl phosphate + L-Ornithine <=> Orthophosphate + L-Citrulline (R01398, EC 2.1.3.3). Catalysed by ornithine carbamoyltransferase: argF (SMSP2_00687).
2) L-Citrulline + L-Aspartate => N-(L-Arginino)succinate. ATP + L-Citrulline + L-Aspartate <=> AMP + Diphosphate + N-(L-Arginino)succinate (R01954, EC 6.3.4.5). Catalysed by argininosuccinate synthase: argG (SMSP2_00396).
3) N-(L-Arginino)succinate => L-Arginine + Fumarate. N-(L-Arginino)succinate <=> Fumarate + L-Arginine (R01086, EC 4.3.2.1). Catalysed by argininosuccinate lyase: argH1 (SMSP2_01946).

[Ornithine-ammonia cycle (module M00978, partly present)]
1) Ammonia => L-Glutamine. ATP + L-Glutamate + Ammonia <=> ADP + Orthophosphate + L-Glutamine (R00253, EC 6.3.1.2). Catalysed by glutamine synthetase: glnA (SMSP2_02747).
2) L-Glutamine => Carbamoyl phosphate. 2 ATP + L-Glutamine + HCO3- + H2O <=> 2 ADP + Orthophosphate + L-Glutamate + Carbamoyl phosphate (R00575, EC 6.3.5.5). Catalysed by carbamoyl-phosphate synthase large subunit: carB_2 (SMSP2_00933), carB_1 (SMSP2_00602), lysX (SMSP2_02445); carbamoyl-phosphate synthase small subunit: carA (SMSP2_00603).
3) Carbamoyl phosphate => L-Citrulline. Reaction R01398 (argF), as in step 1 of module M00844.
4) L-Citrulline => N-(L-Arginino)succinate. Reaction R01954 (argG), as in step 2 of module M00844.
5) N-(L-Arginino)succinate => L-Arginine. Reaction R01086 (argH1), as in step 3 of module M00844.
6) L-Arginine => CO2 + Ammonia. Reaction R13308. No gene is listed for this step.

[Further reactions]
* N-Acetyl-L-citrulline => L-Citrulline. N-Acetyl-L-citrulline + H2O <=> Acetate + L-Citrulline (R09107, EC 3.5.1.16). Catalysed by acetylornithine deacetylase: argE.
* L-Glutamate <=> Ammonia. L-Glutamate + NAD+ + H2O <=> 2-Oxoglutarate + Ammonia + NADH + H+ (R00243, EC 1.4.1.3). Catalysed by glutamate dehydrogenase (NAD(P)+): gdhA_2 (SMSP2_02760).
* L-Glutamate <=> Ammonia. L-Glutamate + NADP+ + H2O <=> 2-Oxoglutarate + Ammonia + NADPH + H+ (R00248, EC 1.4.1.3, 1.4.1.4). Catalysed by glutamate dehydrogenase (NAD(P)+): gdhA_2; glutamate dehydrogenase (NADP+): gdhA_1 (SMSP2_01487).
* L-Glutamine => Ammonia. L-Glutamine + H2O <=> L-Glutamate + Ammonia (R00256, EC 3.5.1.2, 6.3.5.5). Catalysed by carbamoyl-phosphate synthase large subunit: carB_2, carB_1, lysX; carbamoyl-phosphate synthase small subunit: carA; phosphoribosylformylglycinamidine synthase subunit PurQ / glutaminase: purL_1 (SMSP2_01243).
* 2-Oxoglutarate => L-Glutamate. L-Alanine + 2-Oxoglutarate <=> Pyruvate + L-Glutamate (R00258, EC 2.6.1.2). Catalysed by alanine-synthesizing transaminase: alaA (SMSP2_00622).
* 2-Oxoglutarate => L-Glutamate. L-Aspartate + 2-Oxoglutarate <=> Oxaloacetate + L-Glutamate (R00355, EC 2.6.1.1). Catalysed by aspartate aminotransferase: SMSP2_01148, patA (SMSP2_02629).

[Compounds on the reference map, across all species]
CO2; Ammonia; L-Glutamate; 2-Oxoglutarate; L-Aspartate; L-Arginine; L-Glutamine; L-Ornithine; Urea; Fumarate; Carbamoyl phosphate; L-Citrulline; N-Acetylornithine; N-Acetyl-L-glutamate; Urea-1-carboxylate; N-Acetyl-L-glutamate 5-semialdehyde; N-(L-Arginino)succinate; N-Acetyl-L-glutamate 5-phosphate; N-Acetyl-L-citrulline; LysW-L-glutamate; LysW-L-glutamyl 5-phosphate; LysW-L-glutamate 5-semialdehyde; LysW-L-ornithine

[Modules complete in this genome]
* Ornithine biosynthesis, glutamate => ornithine (M00028)
* Arginine biosynthesis, ornithine => arginine (M00844)

[Related pathways]
* Citrate cycle (TCA cycle); Pyrimidine metabolism; Alanine, aspartate and glutamate metabolism; Arginine and proline metabolism; D-Amino acid metabolism; Nitrogen metabolism
